Thiamine diphosphate biosynthesis in Geomicrobium halophilum

Class: Cofactor biosynthesis. Proteins placed by automatic annotation (unreviewed entries).

Sub-pathway: 4-methyl-5-(2-phosphoethyl)-thiazole from 5-(2-hydroxyethyl)-4-methylthiazole
Step 1 of 1: hydroxyethylthiazole kinase (EC 2.7.1.50). Genes: thiM (HNR44_002682, A0A841Q055)
  5-(2-hydroxyethyl)-4-methylthiazole + ATP = 4-methyl-5-(2-phosphooxyethyl)-thiazole + ADP + H(+) [RHEA:24212]

Sub-pathway: thiamine phosphate from 4-amino-2-methyl-5-diphosphomethylpyrimidine and 4-methyl-5-(2-phosphoethyl)-thiazole
Step 1 of 1: thiamine phosphate synthase (EC 2.5.1.3). Genes: thiE (HNR44_000831, A0A841PXM1)
  4-methyl-5-(2-phosphooxyethyl)-thiazole + 4-amino-2-methyl-5-(diphosphooxymethyl)pyrimidine + H(+) = thiamine phosphate + diphosphate [RHEA:22328]
  2-(2-carboxy-4-methylthiazol-5-yl)ethyl phosphate + 4-amino-2-methyl-5-(diphosphooxymethyl)pyrimidine + 2 H(+) = thiamine phosphate + CO2 + diphosphate [RHEA:47848]
  2-[(2R,5Z)-2-carboxy-4-methylthiazol-5(2H)-ylidene]ethyl phosphate + 4-amino-2-methyl-5-(diphosphooxymethyl)pyrimidine + 2 H(+) = thiamine phosphate + CO2 + diphosphate [RHEA:47844]

Sub-pathway: thiamine diphosphate from thiamine phosphate
Step 1 of 1: thiamine-phosphate kinase (EC 2.7.4.16). Genes: thiL (HNR44_003012, A0A841Q0I1)
  thiamine phosphate + ATP = thiamine diphosphate + ADP [RHEA:15913]

Not placed at a step:
Member: glycine oxidase (EC 1.4.3.19). Genes: HNR44_002258 (A0A841PZZ4)
  glycine + O2 + H2O = glyoxylate + H2O2 + NH4(+) [RHEA:11532]
Member: tRNA uracil 4-sulfurtransferase (EC 2.8.1.4). Genes: thiI (HNR44_000096, A0A841PGX6)
  [ThiI sulfur-carrier protein]-S-sulfanyl-L-cysteine + a uridine in tRNA + 2 reduced [2Fe-2S]-[ferredoxin] + ATP + H(+) = [ThiI sulfur-carrier protein]-L-cysteine + a 4-thiouridine in tRNA + 2 oxidized [2Fe-2S]-[ferredoxin] + AMP + diphosphate [RHEA:24176]
  [ThiS sulfur-carrier protein]-C-terminal Gly-Gly-AMP + S-sulfanyl-L-cysteinyl-[cysteine desulfurase] + AH2 = [ThiS sulfur-carrier protein]-C-terminal-Gly-aminoethanethioate + L-cysteinyl-[cysteine desulfurase] + A + AMP + 2 H(+) [RHEA:43340]
Member: thiazole synthase (EC 2.8.1.10). Genes: thiG (HNR44_002256, A0A841PZD0)
  [ThiS sulfur-carrier protein]-C-terminal-Gly-aminoethanethioate + 2-iminoacetate + 1-deoxy-D-xylulose 5-phosphate = [ThiS sulfur-carrier protein]-C-terminal Gly-Gly + 2-[(2R,5Z)-2-carboxy-4-methylthiazol-5(2H)-ylidene]ethyl phosphate + 2 H2O + H(+) [RHEA:26297]
Member: aminopyrimidine aminohydrolase (EC 3.5.99.2). Genes: HNR44_002102 (A0A841PQN1), HNR44_001849 (A0A841PU97)
  4-amino-5-aminomethyl-2-methylpyrimidine + H2O = 4-amino-5-hydroxymethyl-2-methylpyrimidine + NH4(+) [RHEA:31799]
  thiamine + H2O = 5-(2-hydroxyethyl)-4-methylthiazole + 4-amino-5-hydroxymethyl-2-methylpyrimidine + H(+) [RHEA:17509]
